Pathway: Tryptophan metabolism - Burkholderia pseudomultivorans
KEGG pathway bpsl00380
Organism: Burkholderia pseudomultivorans (Prokaryotes > Bacteria > Betaproteobacteria > Burkholderia)
Derived from the reference map by orthology, which does not show that the pathway is active here.
Class: Metabolism > Amino acid metabolism

Tryptophan metabolism, tryptophan => kynurenine => 2-aminomuconate (module M00038, partly present)
(1) L-Tryptophan => L-Formylkynurenine. L-Tryptophan + Oxygen <=> L-Formylkynurenine (R00678, EC 1.13.11.11). Catalysed by tryptophan 2,3-dioxygenase: WS57_31675.
(2) L-Formylkynurenine => L-Kynurenine. L-Formylkynurenine + H2O <=> Formate + L-Kynurenine (R01959, EC 3.5.1.9). Catalysed by arylformamidase: WS57_31665.
(3) L-Kynurenine => 3-Hydroxy-L-kynurenine. Reaction R01960. No gene is listed for this step.
(4) 3-Hydroxy-L-kynurenine => 3-Hydroxyanthranilate. 3-Hydroxy-L-kynurenine + H2O <=> 3-Hydroxyanthranilate + L-Alanine (R02668, EC 3.7.1.3). Catalysed by kynureninase: WS57_31670.
(5) 3-Hydroxyanthranilate => 2-Amino-3-carboxymuconate semialdehyde. Reaction R02665. No gene is listed for this step.
(6) 2-Amino-3-carboxymuconate semialdehyde => 2-Aminomuconate semialdehyde. 2-Amino-3-carboxymuconate semialdehyde <=> 2-Aminomuconate semialdehyde + CO2 (R04323, EC 4.1.1.45). Catalysed by aminocarboxymuconate-semialdehyde decarboxylase: WS57_18175.
(7) 2-Aminomuconate semialdehyde => 2-Aminomuconate. 2-Aminomuconate semialdehyde + NAD+ + H2O <=> 2-Aminomuconate + H+ + NADH (R03889, EC 1.2.1.32). Catalysed by aminomuconate-semialdehyde/2-hydroxymuconate-6-semialdehyde dehydrogenase: WS57_12170.

Further reactions
Anthranilate => 3-Hydroxyanthranilate. Anthranilate + FADH2 + Oxygen <=> 3-Hydroxyanthranilate + FAD + H2O (R09517, EC 1.14.14.8). Catalysed by anthranilate 3-monooxygenase (FAD) / 4-hydroxyphenylacetate 3-monooxygenase: WS57_14605.
3-Hydroxyanthranilate => Cinnavalininate. 2 3-Hydroxyanthranilate + 4 Oxygen <=> Cinnavalininate + 2 Superoxide + 2 Hydrogen peroxide + 2 H+ (R02670, EC 1.11.1.21, 1.11.1.6). Catalysed by catalase: WS57_13075, WS57_18735; catalase-peroxidase: WS57_21055.
Indole-3-acetaldehyde => Indole-3-acetate. Indole-3-acetaldehyde + NAD+ + H2O <=> Indole-3-acetate + NADH + H+ (R02678, EC 1.2.1.3). Catalysed by aldehyde dehydrogenase (NAD+): WS57_01120, WS57_03625, WS57_16830, WS57_16975, WS57_16995, WS57_17100, WS57_17605, WS57_19035, WS57_24950, WS57_27145, WS57_30830.
(Indol-3-yl)acetamide => Indole-3-acetate. (Indol-3-yl)acetamide + H2O <=> Indole-3-acetate + Ammonia (R03096, EC 3.5.1.4). Catalysed by amidase: WS57_04845, amiE (WS57_07450), WS57_10720, WS57_13915.
3-Indoleacetonitrile => Indole-3-acetate. 3-Indoleacetonitrile + 2 H2O <=> Indole-3-acetate + Ammonia (R03093, EC 3.5.5.1). Catalysed by nitrilase: WS57_20950.
L-Formylkynurenine => Formylanthranilate. L-Formylkynurenine + H2O <=> Formylanthranilate + L-Alanine (R03936, EC 3.7.1.3). Catalysed by kynureninase: WS57_31670.
Formylanthranilate => Anthranilate. Formylanthranilate + H2O <=> Formate + Anthranilate (R00988, EC 3.5.1.9). Catalysed by arylformamidase: WS57_31665.
L-Kynurenine => Anthranilate. L-Kynurenine + H2O <=> Anthranilate + L-Alanine (R00987, EC 3.7.1.3). Catalysed by kynureninase: WS57_31670.
3-Hydroxykynurenamine => 4,8-Dihydroxyquinoline. 3-Hydroxykynurenamine + Oxygen <=> 4,8-Dihydroxyquinoline + Ammonia + Hydrogen peroxide (R04907, EC 1.4.3.4). Catalysed by monoamine oxidase: WS57_18785, WS57_18840.
2-Oxoadipate => Glutaryl-CoA. 2-Oxoadipate + CoA + NAD+ <=> Glutaryl-CoA + CO2 + NADH + H+ (R01933, EC 1.2.1.-). Catalysed by dihydrolipoyl dehydrogenase: WS57_16585, WS57_26025, WS57_29265; 2-oxoglutarate dehydrogenase E2 component (dihydrolipoamide succinyltransferase): WS57_26020.
Glutaryl-CoA => Crotonoyl-CoA. Glutaryl-CoA + Electron-transferring flavoprotein <=> Crotonoyl-CoA + Reduced electron-transferring flavoprotein + CO2 (R02488, EC 1.3.8.6). Catalysed by glutaryl-CoA dehydrogenase: WS57_21480.
Crotonoyl-CoA => (S)-3-Hydroxybutanoyl-CoA. (S)-3-Hydroxybutanoyl-CoA <=> Crotonoyl-CoA + H2O (R03026, EC 4.2.1.17). Catalysed by enoyl-CoA hydratase: WS57_20150.
Acetoacetyl-CoA => Acetyl-CoA. 2 Acetyl-CoA <=> CoA + Acetoacetyl-CoA (R00238, EC 2.3.1.9). Catalysed by acetyl-CoA C-acetyltransferase: WS57_14245, WS57_14950, WS57_17065, WS57_27260, WS57_32615.
5-Hydroxy-N-formylkynurenine => 5-Hydroxykynurenine. 5-Hydroxy-N-formylkynurenine + H2O <=> 5-Hydroxykynurenine + Formate (R04911, EC 3.5.1.9). Catalysed by arylformamidase: WS57_31665.
5-Hydroxykynurenamine => 4,6-Dihydroxyquinoline. 5-Hydroxykynurenamine + H2O + Oxygen <=> 4,6-Dihydroxyquinoline + Ammonia + Hydrogen peroxide + H2O (R04908, EC 1.4.3.4). Catalysed by monoamine oxidase: WS57_18785, WS57_18840.
Serotonin => 5-Hydroxyindoleacetaldehyde. Serotonin + H2O + Oxygen <=> 5-Hydroxyindoleacetaldehyde + Ammonia + Hydrogen peroxide (R02908, EC 1.4.3.4). Catalysed by monoamine oxidase: WS57_18785, WS57_18840.
5-Hydroxyindoleacetaldehyde => 5-Hydroxyindoleacetate. 5-Hydroxyindoleacetaldehyde + NAD+ + H2O <=> 5-Hydroxyindoleacetate + H+ + NADH (R04903, EC 1.2.1.3). Catalysed by aldehyde dehydrogenase (NAD+): WS57_01120, WS57_03625, WS57_16830, WS57_16975, WS57_16995, WS57_17100, WS57_17605, WS57_19035, WS57_24950, WS57_27145, WS57_30830.
Melatonin => 6-Hydroxymelatonin. Melatonin + [Reduced NADPH---hemoprotein reductase] + Oxygen <=> 6-Hydroxymelatonin + [Oxidized NADPH---hemoprotein reductase] + H2O (R03629, EC 1.14.14.1). Catalysed by cytochrome P450 / NADPH-cytochrome P450 reductase: WS57_03680.
Tryptamine => Indole-3-acetaldehyde. Tryptamine + H2O + Oxygen <=> Indole-3-acetaldehyde + Ammonia + Hydrogen peroxide (R02173, EC 1.4.3.4). Catalysed by monoamine oxidase: WS57_18785, WS57_18840.
